CTP biosynthesis via salvage pathway in Helianthus annuus

Class: Pyrimidine metabolism. Proteins placed by automatic annotation (unreviewed entries).

Sub-pathway: CTP from cytidine
Step 1 of 3: uridine/cytidine kinase (EC 2.7.1.48). Genes: UKL4 (HannXRQ_Chr13g0408301, A0A251SU47), UKL2 (HannXRQ_Chr07g0198281, A0A251UDE7)
  uridine + ATP = UMP + ADP + H(+) [RHEA:16825]
  cytidine + ATP = CMP + ADP + H(+) [RHEA:24674]
Step 1 of 3: uridine/cytidine kinase (EC 2.7.1.48). Genes: ATUK (HannXRQ_Chr14g0450681, A0A251SJ70), HannXRQ_Chr05g0160261 (A0A251UTB8), HannXRQ_Chr03g0080441 (A0A251V8C1)
  cytidine + ATP = CMP + ADP + H(+) [RHEA:24674]
  uridine + ATP = UMP + ADP + H(+) [RHEA:16825]
